Organism: Camptotheca acuminata
Source: CacuminataCyc enzyme list, placed on PMN pathways by enzyme name (computationally predicted pathway/genome database)

Reactions in order:
1. L-phenylalanine => trans-cinnamate + ammonium (EC 4.3.1.25, 4.3.1.24)
   enzyme: phenylalanine ammonia-lyase, encoded by CACGENE16273, CACGENE24398, CACGENE24400, CACGENE05335, CACGENE05336, CACGENE06306
2. H+ + trans-cinnamate + dioxygen + NADPH => H2O + NADP+ + 4-coumarate (EC 1.14.13.11)
   enzyme: cinnamate 4-hydroxylase, encoded by CACGENE15122, CACGENE20026
3. H+ + 4-coumarate + NADPH + dioxygen => trans-caffeate + H2O + NADP+ (EC 1.14.14.96)
   enzyme: 4-coumarte,NADPH:oxygen oxidoreductase (3-hydroxylating), encoded by CACGENE11600
4. trans-caffeate + coenzyme A + ATP => (E)-caffeoyl-CoA + AMP + diphosphate (EC 6.2.1.12)
   no enzyme is linked to this step in the database
5. S-adenosyl-L-methionine + (E)-caffeoyl-CoA => H+ + feruloyl-CoA + S-adenosyl-L-homocysteine (EC 2.1.1.104)
   enzyme: caffeoyl-CoA O-methyltransferase, encoded by CACGENE09630, CACGENE09631, CACGENE10287, CACGENE16005, CACGENE21628, CACGENE21790, CACGENE04089, CACGENE24738, CACGENE06853
6. S-adenosyl-L-methionine + trans-caffeate => H+ + ferulate + S-adenosyl-L-homocysteine (EC 2.1.1.68)
   enzyme: caffeate O-methyltransferase, encoded by CACGENE09500, CACGENE09630, CACGENE09631, CACGENE26898, CACGENE22716, CACGENE22777, CACGENE22778, CACGENE05950, CACGENE06853
   follows step 3
7. ferulate + ATP + coenzyme A => feruloyl-CoA + AMP + diphosphate (EC 6.2.1.34)
   no enzyme is linked to this step in the database
8. feruloyl-CoA + tyramine => H+ + N-feruloyltyramine + coenzyme A (EC 2.3.1.110)
   no enzyme is linked to this step in the database
   follows step 5
9. oleoyl-CoA + H2O => H+ + oleate + coenzyme A (EC 3.1.2.2)
   no enzyme is linked to this step in the database
10. oleate + dioxygen + a reduced [NADPH-hemoprotein reductase] => 18-hydroxyoleate + an oxidized [NADPH-hemoprotein reductase] + H2O (EC 1.14.14.80)
   no enzyme is linked to this step in the database
11. 18-hydroxyoleate + NADP+ => 18-oxo-oleate + NADPH + H+ (EC 1.1.1)
   enzyme: 18-hydroxyoleate dehydrogenase, encoded by CACGENE14584, CACGENE14760, CACGENE14761, CACGENE17994, CACGENE06186
12. 18-oxo-oleate + NADP+ + H2O => α,ω-9Z-octadecenedioate + NADPH + 2 H+ (EC 1.2.1)
   no enzyme is linked to this step in the database
13. α,ω-9Z-octadecenedioate + coenzyme A + ATP => ω-carboxy-(9Z)-octadec-9-enoyl-CoA + diphosphate + AMP (EC 6.2.1.3)
   no enzyme is linked to this step in the database
14. palmitoyl-CoA + H2O => H+ + palmitate + coenzyme A (EC 3.1.2.2)
   enzyme: palmitoyl-CoA thioesterase, encoded by CACGENE07444, CACGENE25689, CACGENE12511, CACGENE18505, CACGENE23762
15. palmitate + dioxygen + a reduced [NADPH-hemoprotein reductase] => 16-hydroxypalmitate + an oxidized [NADPH-hemoprotein reductase] + H2O (EC 1.14.14.80)
   no enzyme is linked to this step in the database
16. 16-hydroxypalmitate + coenzyme A + ATP => 16-hydroxypalmitoyl-CoA + diphosphate + AMP (EC 6.2.1.3)
   no enzyme is linked to this step in the database
17. docosanoyl-CoA + NADPH + dioxygen + H+ => 22-hydroxy-docosanoyl-CoA + NADP+ + H2O (EC 1.14.13)
   no enzyme is linked to this step in the database
18. 22-hydroxy-docosanoyl-CoA + NADP+ => 22-oxo-docosanoyl-CoA + NADPH + H+ (EC 1.1.1)
   no enzyme is linked to this step in the database
19. 22-oxo-docosanoyl-CoA + NADP+ + H2O => 22-carboxy-docosanoyl-CoA + NADPH + 2 H+ (EC 1.2.1)
   no enzyme is linked to this step in the database

Genes (34): CACGENE16273, CACGENE24398, CACGENE24400, CACGENE05335, CACGENE05336, CACGENE06306, CACGENE15122, CACGENE20026, CACGENE11600, CACGENE09630, CACGENE09631, CACGENE10287, CACGENE16005, CACGENE21628, CACGENE21790, CACGENE04089, CACGENE24738, CACGENE06853, CACGENE09500, CACGENE26898, CACGENE22716, CACGENE22777, CACGENE22778, CACGENE05950, CACGENE14584, CACGENE14760, CACGENE14761, CACGENE17994, CACGENE06186, CACGENE07444, CACGENE25689, CACGENE12511, CACGENE18505, CACGENE23762

The pathway described above is: suberin monomers biosynthesis

Identifier: PWY-1121
Pathway class: Metabolic Clusters; Plant Cell Structures
Linked pathways: docosanoyl-CoA -> very long chain fatty acid biosynthesis II; palmitoyl-CoA -> palmitate biosynthesis II (bacteria and plants); oleoyl-CoA -> oleate biosynthesis I (plants); L-phenylalanine -> L-phenylalanine biosynthesis II
Evidence in the reference record: experimental
References: PMID 19525321

Summary (from the reference record of this pathway):
Suberin is a polymeric plant cell wall constituent mainly found in the epidermal tissues of underground plant parts. Suberin consists of two domains, a polyaromatic and a polyaliphatic domain. The polyaromatics are predominately located within the primary cell wall, and the polyaliphatics are located between the primary cell wall and the plasmalemma. The two domains are supposed to be cross-linked. The exact qualitative and quantitative composition of suberin monomers varies in different species. The major monomers found in the potato tuber polyaliphatics are ω-hydroxyacids (mainly 18-hydroxyoleate) and α,ω-diacids (mainly octadecenedioate). The monomers of the polyaromatics are hydroxycinnamic acids and derivatives. N-feruloyltyramine is a major aromatic monomer found in suberized potato tubers. In addition to the aromatics and aliphatics components, glycerol has been reported a major suberin component in potato. The role of glycerol is proposed to interlink aliphatic monomers, and possibly also to link polyaliphatics to polyaromatics, during suberin polymer assembly. The polymerization step of aromatic monomers has been shown to involve a peroxidase reaction. Note that the biosynthesis of suberin aliphatic monomers shares the same upstream reactions with cutin biosynthesis, and the biosynthesis of aromatics shares the same upstream reactions with lignin biosynthesis. Although both suberin and cutin contain aliphatic monomers, suberin differs from cutin by the chain length of aliphatic monomers, which can range from C16 to C32. The pathway depicted here represents the biosynthesis of the major suberin monomers, namely 18-hydroxyoleate, octadecenedioate, and N-feruloyltyramine, characterized in potato, as well as very long chain aliphatic monomers found in many plants.
